A KEGG organism pathway
Organism: Camellia sinensis (tea plant) (Eukaryotes > Plants > Eudicots > Tea family)
The steps and any description are KEGG's general ones. This genome's genes are matched to them by orthology.

## Reaction sequence 1
(1) 1-Phosphatidyl-D-myo-inositol => (GlcNAc)1 (Ino-P)1. UDP-N-acetyl-D-glucosamine + 1-Phosphatidyl-D-myo-inositol <=> UDP + G00143 (R05916, EC 2.4.1.198). Catalysed by phosphatidylinositol N-acetylglucosaminyltransferase subunit A: SETH2 (114270637); phosphatidylinositol N-acetylglucosaminyltransferase subunit H: 114266736, 114303206, 114312611; phosphatidylinositol N-acetylglucosaminyltransferase subunit C: 114318285; phosphatidylinositol N-acetylglucosaminyltransferase subunit Q: 114271736, 114301869; phosphatidylinositol N-acetylglucosaminyltransferase subunit P: 114256264, 114266397, 114313831, 114313832; dolichol phosphate-mannose biosynthesis regulatory protein: DPMS2 (114270285), 114285245.
(2) (GlcNAc)1 (Ino-P)1 => (GlcN)1 (Ino-P)1. G00143 + H2O <=> G00144 + Acetate (R05917, EC 3.5.1.89). Catalysed by N-acetylglucosaminylphosphatidylinositol deacetylase: 114272831, 114290511, 114303980.
(3) (GlcN)1 (Ino-P)1 => (GlcN)1 (Ino(acyl)-P)1. G00144 + Palmitoyl-CoA <=> G00145 + CoA (R05918, EC 2.3.-.-). Catalysed by glucosaminylphosphatidylinositol acyltransferase: 114292845, 114322040.
(4) (GlcN)1 (Ino(acyl)-P)1 => (GlcN)1 (Ino(acyl)-P)1 (Man)1. Dolichyl phosphate D-mannose + G00145 <=> Dolichyl phosphate + G00146 (R05919, EC 2.4.1.-). Catalysed by GPI mannosyltransferase 1 subunit M: 114281013, 114302256; GPI mannosyltransferase 1 subunit X: 114274659.
(5) (GlcN)1 (Ino(acyl)-P)1 (Man)1 <=> (GlcN)1 (Ino(acyl)-P)1 (Man)2. G00146 + Dolichyl phosphate D-mannose <=> G13128 + Dolichyl phosphate (R12350, EC 2.4.1.-). Catalysed by GPI mannosyltransferase 2: 114256035.
(6) (GlcN)1 (Ino(acyl)-P)1 (Man)2 <=> (GlcN)1 (Ino(acyl)-P)1 (Man)2 (EtN)1 (P)1. G13128 + Phosphatidylethanolamine <=> G00148 + 1,2-Diacyl-sn-glycerol (R12351, EC 2.7.-.-). Catalysed by GPI ethanolamine phosphate transferase 1: 114261611.
(7) (GlcN)1 (Ino(acyl)-P)1 (Man)2 (EtN)1 (P)1 => (GlcN)1 (Ino(acyl)-P)1 (Man)3 (EtN)1 (P)1. Dolichyl phosphate D-mannose + G00148 <=> Dolichyl phosphate + G00149 (R05922, EC 2.4.1.-). Catalysed by GPI mannosyltransferase 3: 114266689.
(8) (GlcN)1 (Ino(acyl)-P)1 (Man)3 (EtN)1 (P)1 => (GlcN)1 (Ino(acyl)-P)1 (Man)3 (EtN)2 (P)2. Phosphatidylethanolamine + G00149 <=> 1,2-Diacyl-sn-glycerol + G13044 (R08107, EC 2.7.-.-). Catalysed by GPI ethanolamine phosphate transferase 2/3 subunit F: 114255949, 114283621; GPI ethanolamine phosphate transferase 3 subunit O: 114301370.
(9) (GlcN)1 (Ino(acyl)-P)1 (Man)3 (EtN)2 (P)2 => (GlcN)1 (Ino(acyl)-P)1 (Man)3 (EtN)3 (P)3. Phosphatidylethanolamine + G13044 <=> 1,2-Diacyl-sn-glycerol + G13152 (R12702, EC 2.7.-.-). Catalysed by GPI ethanolamine phosphate transferase 2/3 subunit F: 114255949, 114283621; ethanolamine phosphate transferase 2 subunit G: 114301848.

## Reaction sequence 2 (genes listed for only part of it)
(1) C22970 => C22971. C22970 + H2O <=> C22971 + Hexadecanoic acid (R13398, EC 3.-.-.-). Catalysed by GPI inositol-deacylase: 114260719.
(2) C22971 => C22963. C22971 + H2O <=> C22963 + Ethanolamine phosphate (R13399, EC 3.1.-.-). Catalysed by ethanolamine phosphate phosphodiesterase: 114277520, 114279417.
(3) C22963 => C22964. C22963 + H2O <=> C22964 + Unsaturated fatty acid (R13394, EC 3.1.1.-). Catalysed by post-GPI attachment to proteins factor 3: 114270671.
(4) C22964 => C22965. Reaction R13396. No gene is listed for this step.

## Further reactions
- (GlcN)1 (Ino(acyl)-P)1 (Man)4 (EtN)1 (P)1 + Phosphatidylethanolamine => (GlcN)1 (Ino(acyl)-P)1 (Man)4 (EtN)2 (P)2. Phosphatidylethanolamine + G00140 <=> 1,2-Diacyl-sn-glycerol + G00141 (R05923, EC 2.7.-.-). Catalysed by GPI ethanolamine phosphate transferase 2/3 subunit F: 114255949, 114283621; GPI ethanolamine phosphate transferase 3 subunit O: 114301370.
- (GlcN)1 (Ino(acyl)-P)1 (Man)4 (EtN)2 (P)2 + Phosphatidylethanolamine => (GlcN)1 (Ino(acyl)-P)1 (Man)4 (EtN)3 (P)3. Phosphatidylethanolamine + G00141 <=> 1,2-Diacyl-sn-glycerol + G00151 (R05924, EC 2.7.-.-). Catalysed by GPI ethanolamine phosphate transferase 2/3 subunit F: 114255949, 114283621; ethanolamine phosphate transferase 2 subunit G: 114301848.
- C22972 => Hexadecanoic acid + C22966. C22972 + H2O <=> C22966 + Hexadecanoic acid (R12687, EC 3.-.-.-). Catalysed by GPI inositol-deacylase: 114260719.
- C22966 => C22967. C22966 + H2O <=> C22967 + Unsaturated fatty acid (R13395, EC 3.1.1.-). Catalysed by post-GPI attachment to proteins factor 3: 114270671.
- Cerotoyl-CoA + C22967 => C22968. C22967 + Cerotoyl-CoA <=> C22968 + CoA (R13397). Catalysed by membrane-bound O-acyltransferase GUP1_2: 114307529.

## Other genes on the map
- 114257138: GPI-anchor transamidase subunit T [K05292]
- 114259209: GPI-anchor transamidase subunit GAA1 [K05289]
- 114275504: GPI-anchor transamidase subunit K [K05290]
- 114280247: GPI-anchor transamidase subunit U [K05293]
- 114288589: GPI-anchor transamidase subunit U [K05293]
- 114295205: GPI-anchor transamidase subunit U [K05293]
- 114299440: GPI-anchor transamidase subunit K [K05290]
- 114299654: GPI-anchor transamidase subunit S [K05291]
- 114311323: GPI-anchor transamidase subunit U [K05293]

## Compounds on the reference map, across all species
Palmitoyl-CoA; Hexadecanoic acid; Ethanolamine phosphate; Phosphatidylethanolamine; Stearoyl-CoA; 1-Phosphatidyl-D-myo-inositol; Cerotoyl-CoA; C22963; C22964; C22965; C22966; C22967; C22968; C22970; C22971; C22972; (GlcN)1 (Ino(acyl)-P)1 (Man)4 (EtN)1 (P)1; (GlcN)1 (Ino(acyl)-P)1 (Man)4 (EtN)2 (P)2; (GlcN)1 (Ino(acyl)-P)1 (Man)4 (EtN)3 (P)3 (protein)1; (GlcNAc)1 (Ino-P)1; (GlcN)1 (Ino-P)1; (GlcN)1 (Ino(acyl)-P)1; (GlcN)1 (Ino(acyl)-P)1 (Man)1; (GlcN)1 (Ino(acyl)-P)1 (Man)2 (EtN)1 (P)1; (GlcN)1 (Ino(acyl)-P)1 (Man)3 (EtN)1 (P)1; (GlcN)1 (Ino(acyl)-P)1 (Man)4 (EtN)3 (P)3; UDP-N-acetyl-D-glucosamine; Dolichyl phosphate D-mannose; 6-(alpha-D-glucosaminyl)-1D-myo-inositol; (GlcN)1 (Ino(acyl)-P)1 (Man)3 (EtN)2 (P)2; (GlcN)1 (Man)3 (EtN)2 (P)2 (protein)1 (Ino-P)1; (GlcN)1 (Ino(acyl)-P)1 (Man)2; (GlcN)1 (Ino(acyl)-P)1 (Man)3 (EtN)3 (P)3 (protein)1; (GlcN)1 (Man)3 (EtN)3 (P)3 (protein)1 (Ino-P)1; (GlcN)1 (Ino(acyl)-P)1 (Man)3 (EtN)3 (P)3; (GalNAc)1 (GlcN)1 (Man)3 (EtN)2 (P)2 (protein)1 (Ino-P)1; (Gal)1 (GalNAc)1 (GlcN)1 (Man)3 (EtN)2 (P)2 (protein)1 (Ino-P)1; (Gal)1 (GalNAc)1 (GlcN)1 (Man)3 (Neu5Ac)1 (EtN)2 (P)2 (protein)1 (Ino-P)1; (GlcN)1 (Man)4 (EtN)3 (P)3 (protein)1 (Ino-P)1; (GlcN)1 (Man)4 (EtN)3 (P)3 (protein)1 (Cer)1 (Ino-P)1; (GlcN)1 (Man)4 (EtN)2 (P)2 (protein)1 (Cer)1 (Ino-P)1; (GlcN)1 (Man)4 (EtN)1 (P)1 (protein)1 (Cer)1 (Ino-P)1; (GlcN)1 (Man)5 (EtN)1 (P)1 (protein)1 (Cer)1 (Ino-P)1; (GlcN)1 (Man)4 (EtN)2 (P)2 (protein)1 (Ino-P)1; (GlcN)1 (Man)4 (EtN)1 (P)1 (protein)1 (Ino-P)1

This pathway is Glycosylphosphatidylinositol (GPI)-anchor biosynthesis - Camellia sinensis (tea plant).
KEGG pathway csin00563
Class: Metabolism > Glycan biosynthesis and metabolism

Cell surface proteins can be attached to the cell membrane via the glycolipid structure called glycosylphosphatidylinositol (GPI) anchor. Hundreds of GPI-anchored proteins have been identified in many eukaryotes ranging from protozoa and fungi to mammals. All protein-linked GPI anchors share a common core structure, characterized by the substructure Man (a1-4) GlcN (a1-6) myo-inositol-1P-lipid. Biosynthesis of GPI anchors proceeds in three stages: (i) preassembly of a GPI precursor in the ER membrane, (ii) attachment of the GPI to the C-terminus of a newly synthesized protein in the lumen of the ER, and (iii) lipid remodeling and/or carbohydrate side-chain modifications in the ER and the Golgi. Defects of GPI anchor biosynthesis gene result in a genetic disorder, paroxysmal nocturnal hemoglobinuria.

## Related pathways
- N-Glycan biosynthesis; Glycerophospholipid metabolism
